phaeogem Chrysoparadoxa australica: starch degradation II
Organism: Chrysoparadoxa australica
5 reactions and 8 genes.

reaction | equation | compartment | EC | gene rule | PMID
RXN-12203 | starch + ATP + H2O => a 6-phosphogluco-amylopectin + AMP + phosphate | cytosol | - | (C_australica_Contig_74_17_1) or (C_australica_Contig_852_2_1) | -
RXN-12278 | an exposed unphosphorylated, unbranched malto-oligosaccharide tail on amylopectin + H2O => amylopectin + maltose | cytosol | - | (C_australica_Contig_1048_5_3) or (C_australica_Contig_292_4_1) or (C_australica_Contig_989_3_1) | -
RXN-12279 | an exposed unphosphorylated, unbranched malto-oligosaccharide tail on amylopectin + H2O => maltose + an exposed unphosphorylated, (α-1,6)-branched malto-oligosaccharide tail on amylopectin | cytosol | - | (C_australica_Contig_1048_5_3) or (C_australica_Contig_292_4_1) or (C_australica_Contig_989_3_1) | -
RXN-12384 | a linear malto-oligosaccharide + H2O => a linear malto-oligosaccharide + maltose | cytosol | - | (C_australica_Contig_1048_5_3) or (C_australica_Contig_292_4_1) or (C_australica_Contig_989_3_1) | -
RXN-12391 | a glucan + maltotriose <=> a glucan + D-glucopyranose | cytosol | - | (C_australica_Contig_103_4_1) or (C_australica_Contig_5158_1_1) or (C_australica_Contig_4123_1_1) | -

Genes: C_australica_Contig_74_17_1, C_australica_Contig_852_2_1, C_australica_Contig_1048_5_3, C_australica_Contig_292_4_1, C_australica_Contig_989_3_1, C_australica_Contig_103_4_1, C_australica_Contig_5158_1_1, C_australica_Contig_4123_1_1